NAD(+) biosynthesis in Marivivens niveibacter

Class: Cofactor biosynthesis. Proteins placed by automatic annotation (unreviewed entries).

Sub-pathway: iminoaspartate from L-aspartate (oxidase route)
Step 1 of 1: L-aspartate oxidase (EC 1.4.3.16). Genes: BVC71_00060 (A0A251X045)
  L-aspartate + O2 = iminosuccinate + H2O2 [RHEA:25876]

Sub-pathway: nicotinate D-ribonucleotide from nicotinate
Step 1 of 1: nicotinate phosphoribosyltransferase (EC 6.3.4.21). Genes: pncB (BVC71_08125, A0A251WZI4)
  5-phospho-alpha-D-ribose 1-diphosphate + nicotinate + ATP + H2O = nicotinate beta-D-ribonucleotide + ADP + phosphate + diphosphate [RHEA:36163]

Sub-pathway: quinolinate from L-kynurenine
Step 2 of 3: kynureninase (EC 3.7.1.3). Genes: kynU (BVC71_12445, A0A251WWT1)
  3-hydroxy-L-kynurenine + H2O = 3-hydroxyanthranilate + L-alanine + H(+) [RHEA:25143]
  L-kynurenine + H2O = anthranilate + L-alanine + H(+) [RHEA:16813]

Sub-pathway: quinolinate from iminoaspartate
Step 1 of 1: quinolinate synthase (EC 2.5.1.72). Genes: nadA (BVC71_00065, A0A251WZU1)
  iminosuccinate + dihydroxyacetone phosphate = quinolinate + phosphate + 2 H2O + H(+) [RHEA:25888]

Sub-pathway: nicotinate D-ribonucleotide from quinolinate
Step 1 of 1: nicotinate-nucleotide diphosphorylase (carboxylating) (EC 2.4.2.19). Genes: BVC71_00055 (A0A251X0N9)
  nicotinate beta-D-ribonucleotide + CO2 + diphosphate = quinolinate + 5-phospho-alpha-D-ribose 1-diphosphate + 2 H(+) [RHEA:12733]

Sub-pathway: deamido-NAD(+) from nicotinate D-ribonucleotide
Step 1 of 1: nicotinate-nucleotide adenylyltransferase (EC 2.7.7.18). Genes: nadD (BVC71_00095, A0A251X006)
  nicotinate beta-D-ribonucleotide + ATP + H(+) = deamido-NAD(+) + diphosphate [RHEA:22860]

Sub-pathway: NAD(+) from deamido-NAD(+) (L-Gln route)
Step 1 of 1: NAD(+) synthase (glutamine-hydrolyzing) (EC 6.3.5.1). Genes: nadE (BVC71_01500, A0A251X1E0)
  deamido-NAD(+) + L-glutamine + ATP + H2O = L-glutamate + AMP + diphosphate + NAD(+) + H(+) [RHEA:24384]
